MapMan bin: Coenzyme metabolism > prenylquinone biosynthesis > accessory protein activities
Species: Prasinoderma coloniale
Database: MapMan bin assignment (PLAZA 5.0)
Identifier: 7.8.5
Parent bin: Coenzyme metabolism > prenylquinone biosynthesis
Child terms with annotated genes: Coenzyme metabolism > prenylquinone biosynthesis > accessory protein activities > accessory protein (COQ4) (1); Coenzyme metabolism > prenylquinone biosynthesis > accessory protein activities > ABC1-type kinase (COQ8) (1); Coenzyme metabolism > prenylquinone biosynthesis > accessory protein activities > accessory protein (COQ9) (1)

Coenzyme metabolism > prenylquinone biosynthesis > accessory protein activities > accessory protein (COQ4) (1):
- PRCOL_00001738

Coenzyme metabolism > prenylquinone biosynthesis > accessory protein activities > ABC1-type kinase (COQ8) (1):
- PRCOL_00004655

Coenzyme metabolism > prenylquinone biosynthesis > accessory protein activities > accessory protein (COQ9) (1):
- PRCOL_00004586
